Organism: Johnsonella ignava ATCC 51276. Proteins placed by automatic annotation (unreviewed entries).

Sub-pathway: L-homoserine from L-aspartate
Step 1 of 3: aspartate kinase (EC 2.7.2.4). Genes: HMPREF9333_00374 (G5GFN5)
  L-aspartate + ATP = 4-phospho-L-aspartate + ADP [RHEA:23776]
Step 3 of 3: homoserine dehydrogenase (EC 1.1.1.3). Genes: HMPREF9333_01418 (G5GIM8)
  L-homoserine + NADP(+) = L-aspartate 4-semialdehyde + NADPH + H(+) [RHEA:15761]

Sub-pathway: L-methionine from L-homocysteine (MetH route)
Step 1 of 1: methionine synthase (EC 2.1.1.13). Genes: HMPREF9333_00059 (G5GES1)
  (6S)-5-methyl-5,6,7,8-tetrahydrofolate + L-homocysteine = (6S)-5,6,7,8-tetrahydrofolate + L-methionine [RHEA:11172]

Sub-pathway: O-acetyl-L-homoserine from L-homoserine
Step 1 of 1: homoserine O-acetyltransferase (EC 2.3.1.31). Genes: metAA (HMPREF9333_00244, G5GFA6)
  L-homoserine + acetyl-CoA = O-acetyl-L-homoserine + CoA [RHEA:13701]

Not placed at a step:
Other members. Genes: HMPREF9333_00782 (G5GGU2)

Pathway: L-methionine biosynthesis via de novo pathway (amino-acid biosynthesis) in Johnsonella ignava ATCC 51276.
